Enzyme classification > EC_1 oxidoreductases > EC_1.14 oxidoreductase acting on paired donor with incorporation or reduction of molecular oxygen
Glycine max, MapMan bin assignment (MapMan store resource 533)

Identifier: 50.1.13
Parent bin: Enzyme classification > EC_1 oxidoreductases

Genes assigned to this bin (435):
glyma.10g115900, LOC100792360, LOC100812089, glyma.10g275600, LOC100814172, LOC100800810, LOC100798388, LOC102667924, LOC100781020, LOC100817669, LOC100791509, LOC106797238, LOC100794610, LOC100780625, LOC100807699, LOC100818000, LOC102661081, LOC100815890, C4H1, LOC100808372, glyma.06g008400, LOC100809526, LOC100786574, LOC100809929, glyma.12g029600,
glyma.07g209000, glyma.03g104200, glyma.06g072400, LOC100806682, LOC100790445, LOC100808610, glyma.08g250500, LOC100807166, glyma.08g250400, LOC100781617, LOC100778750, glyma.18g218400, LOC100777788, CYP82A3, LOC100808851, LOC100779065, glyma.18g184600, LOC100795308, glyma.05g152600, LOC100803451, glyma.u013700, glyma.01g190400, LOC100777753, glyma.04g035400, LOC100809902,
LOC100798918, glyma.09g186500, LOC100801007, glyma.19g004300, LOC100798291, LOC100802882, LOC100810187, LOC100803384, glyma.u013600, LOC100779590, LOC100787630, glyma.09g267300, LOC100779120, LOC100813159, LOC100807367, glyma.13g263900, LOC100818732, LOC100780475, glyma.07g089900, glyma.09g142800, LOC100790480, GA2OX4, LOC100777623, glyma.07g135000, LOC100786425,
LOC100803017, F6H1, LOC100813357, LOC100809483, glyma.u000100, LOC100809329, LOC100812108, LOC100792172, LOC100781709, glyma.08g169200, CYP94D24, SAN1A, glyma.07g202400, LOC100798911, LOC100790065, LOC100785686, LOC100789281, LOC100777564, LOC100808915, LOC100781909, LOC100782715, LOC100778988, glyma.04g048200, LOC100787331, glyma.05g137600,
SAN1B, LOC100811042, LOC100787893, glyma.08g208400, glyma.11g186900, glyma.06g128200, LOC113000140, LOC100816983, glyma.02g039200, LOC100778139, glyma.16g197500, LOC100818482, LOC100779366, LOC100800554, LOC100799715, LOC100785715, LOC100805047, LOC100810764, LOC100809563, LOC100781675, LOC100788826, LOC100800236, LOC100790408, LOC100779789, LOC100795683,
glyma.11g062800, LOC100793145, glyma.09g076700, CYP83E8, LOC100810137, LOC100790902, LOC100777197, LOC100785254, LOC102665189, glyma.15g245000, LOC100791502, LOC100780543, LOC100784444, LOC100787489, glyma.07g267000, LOC100781923, LOC113001148, LOC100797528, LOC102667868, glyma.20g088400, LOC100811993, LOC100806378, LOC100816377, glyma.05g042500, LOC100805576,
LOC100787378, F6H2, LOC100778017, CYP71D10, CYP76O2, LOC100791088, LOC100801855, glyma.08g169600, LOC100788874, LOC100815640, LOC100790001, glyma.14g015000, LOC100810679, glyma.10g116200, glyma.01g217000, glyma.09g142700, LOC100792037, LOC100784757, LOC100785815, LOC100818508, LOC100803409, LOC100775440, LOC100815921, glyma.08g015600, CYP78A10,
glyma.05g094600, LOC100785621, glyma.11g197800, LOC100801312, LOC100818199, CYP72A67, LOC100810666, glyma.08g307000, glyma.20g004800, LOC100805772, LOC100802165, LOC100803766, LOC100784128, LOC100786176, glyma.03g030300, LOC100819653, IFS1, LOC100788914, LOC100817944, CYP71A9, glyma.16g195800, LOC100778572, glyma.03g106600, LOC100778953, glyma.18g201900,
glyma.11g060000, glyma.06g202400, LOC100782971, LOC100786255, LOC100791791, LOC100790198, LOC100775581, LOC100799221, LOC100815292, glyma.05g051900, glyma.07g083400, glyma.15g243200, LOC100817439, glyma.12g160900, LOC100781072, glyma.20g152300, glyma.11g144100, LOC100804462, glyma.20g172500, LOC100790757, glyma.20g006900, LOC100786964, glyma.09g049600, LOC100789049, LOC102663793,
glyma.10g115200, LOC100777769, glyma.15g156300, GA2OX2, LOC100817012, LOC100804301, CYP72A69, LOC100808901, LOC100783602, glyma.04g189500, LOC100775195, LOC100804509, LOC100776660, LOC100802193, LOC100780605, glyma.05g112800, glyma.17g162300, LOC100798287, LOC100790979, LOC100806039, glyma.16g011700, LOC100781130, LOC100792382, glyma.20g007200, glyma.09g223200,
LOC100801936, glyma.09g186100, CYP93E1, LOC100781946, glyma.12g173900, LOC100789278, glyma.04g008600, glyma.05g052000, LOC100797504, LOC100817159, LOC100794707, glyma.15g242600, LOC102659833, LOC100785284, LOC100805270, glyma.16g194700, LOC100809768, LOC100818520, LOC100792065, LOC100792480, LOC100793075, LOC100813145, LOC100805244, LOC100789929, LOC100806940,
LOC100777264, LOC100778255, LOC100819183, LOC100807982, LOC100792753, glyma.01g109000, CYP82A2, glyma.08g351900, LOC100808323, LOC100779080, LOC100782766, LOC100782970, LOC102660230, LOC100778293, LOC106795437, LOC100783298, glyma.07g194400, LOC106794180, glyma.19g014800, glyma.13g261800, LOC100782741, LOC100780243, LOC106797192, W1, glyma.09g145300,
glyma.06g030200, LOC100792128, GA2OX1, glyma.04g035300, glyma.07g118100, LOC100794532, LOC100807298, glyma.20g046000, LOC100779477, LOC100792017, LOC100796116, LOC100796085, LOC100780780, glyma.16g168900, LOC106796618, glyma.10g114700, LOC100816275, CYP82C1, LOC102663998, glyma.18g080600, LOC100808690, LOC100809461, LOC100789941, LOC100814157, LOC100802501,
LOC100791312, LOC100787727, LOC100790231, LOC100806672, glyma.01g105200, glyma.02g268500, LOC100782998, glyma.20g159600, glyma.08g169700, LOC102669426, LOC106799309, glyma.05g063300, CYP83D1, glyma.19g003500, LOC100780951, LOC100816981, LOC100796100, glyma.15g243400, glyma.20g041700, glyma.04g030200, LOC100783009, LOC100790675, glyma.06g035600, LOC100779934, glyma.20g011000,
LOC100794065, LOC100785423, LOC100819247, LOC102670080, glyma.18g052200, LOC100778056, LOC100807726, LOC100781782, glyma.02g125000, LOC100806921, LOC100790293, LOC100794607, LOC100778040, LOC100790209, glyma.09g271000, LOC100782866, LOC100815823, glyma.20g007300, glyma.18g134000, LOC106794123, glyma.13g366900, LOC100776770, glyma.09g186200, glyma.09g145000, LOC100808862,
LOC100794503, glyma.15g257400, LOC100810518, LOC100785175, glyma.09g142300, LOC100817152, LOC100789430, LOC100786017, F6H3, CYP71A10, LOC100804153, glyma.17g077600, LOC100785241, IFS2, GA20OX7, glyma.07g159800, glyma.19g070500, LOC100819244, LOC100790509, LOC100793336, LOC100795528, LOC100805640, LOC100809985, LOC102659434, glyma.05g022000,
glyma.09g142500, LOC100793950, glyma.17g125200, glyma.20g053900, LOC100776216, LOC100801472, LOC100801225, glyma.03g030100, LOC100806800, LOC100810391, LOC100782181, LOC100799906, LOC100786887, LOC100803922, LOC100783085, LOC100802304, LOC106796737, LOC100806252, glyma.20g067000, LOC100791737, glyma.08g352000, LOC100812320, LOC100820310, LOC100787507, glyma.09g186000,
LOC100782454, LOC100792296, LOC100775942, LOC100802619, glyma.20g247100, LOC100810526, glyma.02g298700, LOC100799432, glyma.16g089100, LOC100779851
